Paraburkholderia_fungorum_MAG_03_testmultiplegenomes (TheMEMOLab/SalmonMicrobialGenomeAtlas_SMGA): Biotin metabolism
Organism: Paraburkholderia fungorum
5 reactions and 4 genes.
The model file names no subsystems; reactions are grouped by the subsystem or pathway that their identifiers have in BiGG, VMH, KEGG or MetaCyc, so a group may be only a fragment of its pathway.

1. biotin CoA ligase AMP forming, EC 6.2.1.11, 6.3.4.10, 6.3.4.11
   ATP + Biotin -> Diphosphate + Biotinyl 5 AMP  (cytosol)
   Genes: Paraburkholderia_fungorum_MAG_03__testmultiplegenomes.RAST.CDS.5019

2. Biotinyl 5 AMP apo carboxylase ligase AMP forming, EC 6.3.4.10, 6.3.4.11, 6.3.4.15
   Biotinyl 5 AMP + Apocarboxylase (Lys residue) <-> H+ + AMP + Holocarboxylase (biotin covalent bound to Lys residue of apoC)  (cytosol)
   Genes: Paraburkholderia_fungorum_MAG_03__testmultiplegenomes.RAST.CDS.5019

3. 6 Carboxyhexanoyl CoA L alanine C carboxyhexanoyltransferase decarboxylating, EC 2.3.1.47
   H+ + L-Alanine + Pimeloyl-CoA -> CO2 + CoA + 8-Amino-7-oxononanoate  (cytosol)
   Genes: Paraburkholderia_fungorum_MAG_03__testmultiplegenomes.RAST.CDS.3930

4. S Adenosyl L methionine 8 amino 7 oxononanoate aminotransferase, EC 2.6.1.62
   S-Adenosyl-L-methionine + 8-Amino-7-oxononanoate <-> S-Adenosyl-4-methylthio-2-oxobutanoate + 7,8-Diaminononanoate  (cytosol)
   Genes: Paraburkholderia_fungorum_MAG_03__testmultiplegenomes.RAST.CDS.3931

5. 7 8 Diaminononanoate carbon dioxide cyclo ligase, EC 6.3.3.3
   ATP + CO2 + 7,8-Diaminononanoate -> 3 H+ + ADP + Phosphate + Dethiobiotin  (cytosol)
   Genes: Paraburkholderia_fungorum_MAG_03__testmultiplegenomes.RAST.CDS.3929